Spermidine biosynthesis in Sulfurivirga caldicuralii

Class: Amine and polyamine biosynthesis. Proteins placed by automatic annotation (unreviewed entries).

Sub-pathway: spermidine from putrescine
Step 1 of 1: spermidine synthase (EC 2.5.1.16). Genes: speE (SAMN05443662_1505, A0A1N6GUW4)
  S-adenosyl 3-(methylsulfanyl)propylamine + putrescine = S-methyl-5'-thioadenosine + spermidine + H(+) [RHEA:12721]
